RNA processing > messenger ribonucleoparticle (mRNP) export > TREX/THO mRNP trafficking complex
Brassica napus, MapMan bin assignment (PLAZA 5.0)

Identifier: 16.10.1
Parent bin: RNA processing > messenger ribonucleoparticle (mRNP) export
Child terms with annotated genes: RNA processing > messenger ribonucleoparticle (mRNP) export > TREX/THO mRNP trafficking complex > THO subcomplex (14); RNA processing > messenger ribonucleoparticle (mRNP) export > TREX/THO mRNP trafficking complex > mRNA export adaptor activities (16); RNA processing > messenger ribonucleoparticle (mRNP) export > TREX/THO mRNP trafficking complex > helicase (UAP56) (9); RNA processing > messenger ribonucleoparticle (mRNP) export > TREX/THO mRNP trafficking complex > UAP56-associated mRNA export factor (MOS11) (10); RNA processing > messenger ribonucleoparticle (mRNP) export > TREX/THO mRNP trafficking complex > regulatory mRNA export factor (SDE5) (8); RNA processing > messenger ribonucleoparticle (mRNP) export > TREX/THO mRNP trafficking complex > regulatory mRNA export factor (ZC11A) (2)

RNA processing > messenger ribonucleoparticle (mRNP) export > TREX/THO mRNP trafficking complex > THO subcomplex (14):
A08p26750, C05p63850, A07p01330, C02p04120, C06p01470, C07p02720, A10p13350, A06p48170, C09p47280, C03p73260, A10p06900, A05p44170, A02p00200, C04p25060

RNA processing > messenger ribonucleoparticle (mRNP) export > TREX/THO mRNP trafficking complex > mRNA export adaptor activities (16):
- A01p15220
- A02p06690
- A03p00790
- A03p29200
- A04p10900
- A07p33280
- A10p17160
- A10p33110
- C01p19150
- C02p11980
- C03p01040
- C03p35310
- C04p44650
- C06p39610
- C09p52460
- C09p74070

RNA processing > messenger ribonucleoparticle (mRNP) export > TREX/THO mRNP trafficking complex > helicase (UAP56) (9):
- C09p65670
- A02p00870
- A10p26530
- A02p00880
- A10p26520
- C09p65680
- A03p04900
- C03p05630
- C02p04900

RNA processing > messenger ribonucleoparticle (mRNP) export > TREX/THO mRNP trafficking complex > UAP56-associated mRNA export factor (MOS11) (10):
A02p02510 A10p15220 A10p32940 C01p30220 C01p41300 C02p00640 C07p29060 C08p30320 C08p37600 C09p73910

RNA processing > messenger ribonucleoparticle (mRNP) export > TREX/THO mRNP trafficking complex > regulatory mRNA export factor (SDE5) (8):
A01p38730, A02p07560, A03p12060, A05p34010, C01p49060, C02p13130, C03p14150, C05p51780

RNA processing > messenger ribonucleoparticle (mRNP) export > TREX/THO mRNP trafficking complex > regulatory mRNA export factor (ZC11A) (2):
A02p32680 C02p50290
